Pathway: Carbon fixation in photosynthetic organisms - Rhodococcus aetherivorans
KEGG pathway rav00710
Organism: Rhodococcus aetherivorans (Prokaryotes > Bacteria > Actinomycetota > Rhodococcus)
Derived from the reference map by orthology, which does not show that the pathway is active here.
Class: Metabolism > Energy metabolism

## CAM (Crassulacean acid metabolism), dark (module M00168, complete in this genome)
1) Phosphoenolpyruvate + CO2 => Oxaloacetate. Orthophosphate + Oxaloacetate <=> H2O + Phosphoenolpyruvate + CO2 (R00345, EC 4.1.1.31). Catalysed by phosphoenolpyruvate carboxylase: AAT18_13210.
2) Oxaloacetate => (S)-Malate. (S)-Malate + NAD+ <=> Oxaloacetate + NADH + H+ (R00342, EC 1.1.1.37). Catalysed by malate dehydrogenase: AAT18_12345.

## Reductive pentose phosphate cycle (Calvin cycle) (module M00165, partly present)
1) CO2 + D-Ribulose 1,5-bisphosphate => 3-Phospho-D-glycerate. Reaction R00024. No gene is listed for this step.
2) 3-Phospho-D-glycerate => 3-Phospho-D-glyceroyl phosphate. ATP + 3-Phospho-D-glycerate <=> ADP + 3-Phospho-D-glyceroyl phosphate (R01512, EC 2.7.2.3). Catalysed by phosphoglycerate kinase: pgk (AAT18_13195).
3) 3-Phospho-D-glyceroyl phosphate => D-Glyceraldehyde 3-phosphate. D-Glyceraldehyde 3-phosphate + Orthophosphate + NAD+ <=> 3-Phospho-D-glyceroyl phosphate + NADH + H+ (R01061, EC 1.2.1.12). Catalysed by glyceraldehyde 3-phosphate dehydrogenase (phosphorylating): AAT18_00650, AAT18_13190.
4) D-Glyceraldehyde 3-phosphate <=> Glycerone phosphate (R01015, EC 5.3.1.1). Catalysed by triosephosphate isomerase (TIM): AAT18_13200.
5) D-Glyceraldehyde 3-phosphate + Glycerone phosphate => D-Fructose 1,6-bisphosphate. D-Fructose 1,6-bisphosphate <=> Glycerone phosphate + D-Glyceraldehyde 3-phosphate (R01068, EC 4.1.2.13). Catalysed by fructose-bisphosphate aldolase, class II: AAT18_20520.
6) D-Fructose 1,6-bisphosphate => D-Fructose 6-phosphate. D-Fructose 1,6-bisphosphate + H2O <=> D-Fructose 6-phosphate + Orthophosphate (R00762, EC 3.1.3.11). Catalysed by fructose-1,6-bisphosphatase II: AAT18_07820.
7) D-Fructose 6-phosphate + D-Glyceraldehyde 3-phosphate <=> D-Erythrose 4-phosphate + D-Xylulose 5-phosphate (R01067, EC 2.2.1.1). Catalysed by transketolase: AAT18_04335, AAT18_04340, AAT18_13255.
8) D-Erythrose 4-phosphate + Glycerone phosphate => Sedoheptulose 1,7-bisphosphate. Sedoheptulose 1,7-bisphosphate <=> Glycerone phosphate + D-Erythrose 4-phosphate (R01829, EC 4.1.2.13). Catalysed by fructose-bisphosphate aldolase, class II: AAT18_20520.
9) From the product of step 7: D-Erythrose 4-phosphate + D-Fructose 6-phosphate => Sedoheptulose 7-phosphate + D-Glyceraldehyde 3-phosphate. Sedoheptulose 7-phosphate + D-Glyceraldehyde 3-phosphate <=> D-Erythrose 4-phosphate + D-Fructose 6-phosphate (R08575, EC 2.2.1.2). Catalysed by transaldolase: AAT18_13250.
10) From the product of step 8: Sedoheptulose 1,7-bisphosphate => Sedoheptulose 7-phosphate. Reaction R01845. No gene is listed for this step.
11) Sedoheptulose 7-phosphate + D-Glyceraldehyde 3-phosphate <=> D-Ribose 5-phosphate + D-Xylulose 5-phosphate (R01641, EC 2.2.1.1). Catalysed by transketolase: AAT18_04335, AAT18_04340, AAT18_13255.
12) D-Ribose 5-phosphate <=> D-Ribulose 5-phosphate (R01056, EC 5.3.1.6). Catalysed by ribose 5-phosphate isomerase B: AAT18_10880.
13) From the product of step 11: D-Xylulose 5-phosphate => D-Ribulose 5-phosphate. D-Ribulose 5-phosphate <=> D-Xylulose 5-phosphate (R01529, EC 5.1.3.1). Catalysed by ribulose-phosphate 3-epimerase: AAT18_06585, AAT18_13140.
14) D-Ribulose 5-phosphate => D-Ribulose 1,5-bisphosphate. Reaction R01523. No gene is listed for this step.

## Modules complete in this genome
* CAM (Crassulacean acid metabolism), dark (M00168)
